POU5F1: predicted functional interactions
Reactome functional interaction network. Organism: Homo sapiens.

- POU5F1 has a predicted functional interaction (classifier score) with ARID1B (0.91), CLN5 (0.91), CTBP1 (0.91), EBF1 (0.91), ETS2 (0.91), FOXD3 (0.91), H1-3 (0.91), H3C15 (0.91), INO80 (0.91), KAT7 (0.91), LEFTY1 (0.91), MAX (0.91), MBD3 (0.91), NCOR2 (0.91), NR0B1 (0.91), OTX2 (0.91), PBRM1 (0.91), PURA (0.89), RBM4 (0.91), RNF2 (0.91), SALL1 (0.91), SALL3 (0.91), SMARCC2 (0.91), SOX17 (0.96), SOX21 (0.98), TCERG1 (0.91), TFE3 (0.92), TP53BP1 (0.96), TPR (0.91), TRIM28 (0.91), UPF1 (0.91), WDR5 (0.94), WWP2 (0.91), ZBTB2 (0.91), ZIC2 (0.91), ZNF281 (0.91).